A KEGG organism pathway
Organism: Pediococcus damnosus (Prokaryotes > Bacteria > Bacilli > Pediococcus)
Genes are placed on KEGG's reference pathway by orthology. The organism may not use every step.
Only part of this genome's gene assignments is listed here.

[Interactions and regulation (reference wiring, genes placed by orthology)]
D-Mannose is linked to the complex of ADU72_0575 [manZ]/ADU72_2041 [manZ] + ADU72_2040 [manY] (relation type not given).
The complex of ADU72_0575 [manZ]/ADU72_2041 [manZ] + ADU72_2040 [manY] is linked to D-Mannose 6-phosphate (relation type not given).
ADU72_0297 [fruK] is linked to beta-D-Fructose 1,6-bisphosphate (relation type not given).
Fructoselysine/Glucoselysine is linked to ADU72_0929 [gfrA] (relation type not given).
ADU72_0929 [gfrA] is linked to Fructoselysine 6-phosphate/Glucoselysine-6-phosphate (relation type not given).
Arbutin/Salicin is linked to ADU72_1056 [bglF] (relation type not given).
ADU72_1056 [bglF] is linked to Arbutin 6-phosphate/Salicin 6-phosphate (relation type not given).
D-Galactosamine is linked to the complex of ADU72_0933 [agaB] + ADU72_0560 [agaD] (relation type not given).
The complex of ADU72_0933 [agaB] + ADU72_0560 [agaD] is linked to D-Galactosamine 6-phosphate (relation type not given).
D-Sorbitol is linked to ADU72_0330 [srlB] (relation type not given).
ADU72_0330 [srlB] is linked to Sorbitol 6-phosphate (relation type not given).
Cellobiose/Chitobiose is linked to ADU72_0880 [celB] (relation type not given).
ADU72_0880 [celB] is linked to N,N'-Diacetylchitobiose 6'-phosphate/6-Phospho-beta-D-glucosyl-(1,4)-D-glucose (relation type not given).

[Genes]
ADU72_0297: Tagatose-6-phosphate kinase [K00882; EC 2.7.1.56]
ADU72_1056: PTS system, beta-glucoside-specific IIB component [K02757; EC 2.7.1.-]
ADU72_0880: PTS system, cellobiose-specific IIC component [K02761]
ADU72_0330: PTS system, glucitol/sorbitol-specific IIA component [K02781; EC 2.7.1.198]
ADU72_2040: PTS system, IIC component [K02795]
ADU72_0575: PTS system, mannose-specific IID component [K02796]
ADU72_2041: PTS system, mannose-specific IID component [K02796]
ADU72_0933: PTS system, N-acetylgalactosamine-specific IIB component [K10984; EC 2.7.1.-]
ADU72_0560: PTS system, mannose-specific IID component [K10986]
ADU72_0929: PTS system, mannose-specific IIA component [K19506; EC 2.7.1.-]

The pathway described above: Phosphotransferase system (PTS) - Pediococcus damnosus
KEGG pathway pdm02060
Class: Environmental Information Processing > Membrane transport

The phosphoenolpyruvate (PEP)-dependent phosphotransferase system (PTS) is a major mechanism used by bacteria for uptake of carbohydrates, particularly hexoses, hexitols, and disaccharides, where the source of energy is from PEP. The PTS consists of two general components, enzyme I (EI) and histidine phosphocarrier protein (HPr), and of membrane-bound sugar specific permeases (enzymes II). Each enzyme II (EII) complex consists of one or two hydrophobic integral membrane domains (domains C and D) and two hydrophilic domains (domains A and B). EII complexes may exist as distinct proteins or as a single multidomain protein. The PTS catalyzes the uptake of carbohydrates and their conversion into their respective phosphoesters during transport. There are four successive phosphoryl transfers in the PTS. Initial autophosphorylation of EI, using PEP as a substrate, is followed by transfer of the phosphoryl group from EI to HPr. EIIA catalyzes the self-phosphoryl transfer from HPr after which the phosphoryl group is transferred to histidine or cysteine residues of EIIB. The sugar is transported through the membrane-bound EIIC and is phosphorylated by the appropriate sugar-specific EIIB.
